# Mismatch repair - Cedecea lapagei
KEGG pathway clap03430
Organism: Cedecea lapagei (Prokaryotes > Bacteria > Enterobacteria > Cedecea)
Derived from the reference map by orthology, which does not show that the pathway is active here.
Class: Genetic Information Processing > Replication and repair

Genes:
  mutS (NCTC11466_00755): DNA mismatch repair protein mutS [K03555]
  mutL (NCTC11466_04095): DNA mismatch repair protein mutL [K03572]
  mutH (NCTC11466_00680): Methyl-directed mismatch repair protein [K03573]
  uvrD_1 (NCTC11466_01840): DNA helicase II [K03657; EC 5.6.2.4]
  uvrD_4 (NCTC11466_04412): DNA helicase II [K03657; EC 5.6.2.4]
  sbcB (NCTC11466_01541): Exodeoxyribonuclease I [K01141; EC 3.1.11.1]
  xseA (NCTC11466_00997): Exodeoxyribonuclease 7 large subunit [K03601; EC 3.1.11.6]
  xseB (NCTC11466_03453): Exodeoxyribonuclease 7 small subunit [K03602; EC 3.1.11.6]
  exoX_1 (NCTC11466_01783): Exodeoxyribonuclease 10 [K10857; EC 3.1.11.-]
  exoX_2 (NCTC11466_02120): Exodeoxyribonuclease 10 [K10857; EC 3.1.11.-]
  recJ (NCTC11466_00637): Single-stranded-DNA-specific exonuclease recJ [K07462; EC 3.1.-.-]
  ssb_1 (NCTC11466_03539): Helix-destabilizing protein [K03111]
  ssb_2 (NCTC11466_04284): Helix-destabilizing protein [K03111]
  dnaE (NCTC11466_03743): DNA polymerase III subunit alpha [K02337; EC 2.7.7.7]
  dnaN (NCTC11466_00002): DNA polymerase III subunit beta [K02338; EC 2.7.7.7]
  dnaX (NCTC11466_01064): DNA polymerase III subunit tau [K02343; EC 2.7.7.7]
  holA (NCTC11466_03304): DNA polymerase III subunit delta [K02340; EC 2.7.7.7]
  holB (NCTC11466_02797): DNA polymerase III subunit delta' [K02341; EC 2.7.7.7]
  dnaQ (NCTC11466_03709): DNA polymerase III subunit epsilon [K02342; EC 2.7.7.7]
  holE (NCTC11466_01784): DNA polymerase III subunit theta [K02345; EC 2.7.7.7]
  holC (NCTC11466_00417): DNA polymerase III subunit chi [K02339; EC 2.7.7.7]
  holD (NCTC11466_03941): DNA polymerase III subunit psi [K02344; EC 2.7.7.7]
  ligA_2 (NCTC11466_01181): DNA ligase [K01972; EC 6.5.1.2]
  ligB (NCTC11466_04573): DNA ligase [K01972; EC 6.5.1.2]
  dam (NCTC11466_00177): DNA adenine methylase [K06223; EC 2.1.1.72]
